A KEGG organism pathway
Organism: Galendromus occidentalis (western predatory mite) (Eukaryotes > Animals > other Arthropods > Chelicerates)
Projected from a reference pathway through KEGG orthologs, so not all of it need apply to this organism.

## Interactions and regulation (reference wiring, genes placed by orthology)
- Key: -> activation, -| inhibition, => induced expression, =| repressed expression, --- binding, -+- dissociation, ..> indirect effect, -/- lost interaction, ... state change.
- 100901308 [CTNNB1]/100901592 [CTNNB1]/100902810 [CTNNB1] is linked to alpha-Cat (relation type not given)
- 100909072 [CBL] ubiquitinates 100908908 [MET]
- Src64B -> Cortactin; Fak
- Cortactin -> shi
- mys -> Ilk
- Ilk phosphorylates 100905096 [PXN]
- 100905096 [PXN] -> 100898579 [ACTB_G1]/100900539 [ACTB_G1]/100901181 [ACTB_G1]
- Pi3K21B/100901521 [PIK3CA_B_D]/100901665 [PIK3CA_B_D] -> Cdc42/100904650 [CDC42]/100907089 [CDC42]
- Crk -> mbc
- mbc -> Mtl group (Mtl, 100899838 [RAC1], 100903299 [RAC1], 100908358 [RAC1])
- Ced-12/100900669 [ELMO1] -> mbc
- Arp2 group (Arp2, Arp3, Arpc5, Arpc4, Arpc1, Arpc2, 100906379 [ARPC3]) -> 100898579 [ACTB_G1]/100900539 [ACTB_G1]/100901181 [ACTB_G1]
- 100897974 [RHOA] group (100897974 [RHOA], 100902405 [RHOA], 100903877 [RHOA], 100904777 [RHOA]) -> 100898579 [ACTB_G1]/100900539 [ACTB_G1]/100901181 [ACTB_G1]
- Vinc -> 100898579 [ACTB_G1]/100900539 [ACTB_G1]/100901181 [ACTB_G1]

## Genes
- 100901308: armadillo segment polarity protein [K02105]
- 100901592: armadillo segment polarity protein [K02105]
- 100902810: armadillo segment polarity protein [K02105]
- alpha-Cat (100903905): catenin alpha [K05691]
- 100908908: hepatocyte growth factor receptor [K05099; EC 2.7.10.1]
- Pi3K21B (100899384): phosphatidylinositol 3-kinase regulatory subunit alpha [K02649]
- 100901521: phosphatidylinositol 4,5-bisphosphate 3-kinase catalytic subunit alpha isoform [K00922; EC 2.7.1.153]
- 100901665: LOW QUALITY PROTEIN: phosphatidylinositol 4,5-bisphosphate 3-kinase catalytic subunit alpha isoform-like [K00922; EC 2.7.1.153]
- Crk (100903436): adapter molecule Crk [K04438]
- mbc (100898293): dedicator of cytokinesis protein 1 [K13708]
- 100904650: cell division control protein 42 homolog [K04393]
- Cdc42 (100906573): cdc42 homolog [K04393]
- 100907089: cdc42 homolog [K04393]
- 100899838: ras-related protein Rac1 [K04392]
- 100903299: ras-related protein Rac1-like [K04392]
- Mtl (100907724): ras-related C3 botulinum toxin substrate 1 [K04392]
- 100908358: cell division control protein 42 homolog [K04392]
- Arp2 (100907875): actin-related protein 2 [K17260]
- Arp3 (100904757): actin-related protein 3 [K18584]
- Arpc1 (100898259): actin-related protein 2/3 complex subunit 1A [K05757]
- Arpc2 (100901036): actin-related protein 2/3 complex subunit 2 [K05758]
- 100906379: actin-related protein 2/3 complex subunit 3 [K05756]
- Arpc4 (100901082): actin-related protein 2/3 complex subunit 4 [K05755]
- Arpc5 (100906302): actin-related protein 2/3 complex subunit 5-C [K05754]
- 100898579: actin, clone 403 [K05692]
- 100900539: actin-5C [K05692]
- 100901181: actin, cytoplasmic 2 [K05692]
- 100901995: septin-2 [K16942]
- 100899426: neuronal-specific septin-3 [K16938]
- 100908384: septin-2 [K16939]
- 100909072: E3 ubiquitin-protein ligase CBL-B-B-like [K04707; EC 2.3.2.27]
- Shc (100902685): SHC-transforming protein 1 [K06279]
- shi (100898783): dynamin [K01528; EC 3.6.5.5]
- Chc (100907165): clathrin heavy chain 1 [K04646]
- Cortactin (100906272): src substrate cortactin [K06106]
- Src64B (100899184): tyrosine-protein kinase Src64B [K05704; EC 2.7.10.2]
- Fak (100897191): LOW QUALITY PROTEIN: focal adhesion kinase 1 [K05725; EC 2.7.10.2]
- 100905096: paxillin [K05760]
- mys (100897265): LOW QUALITY PROTEIN: integrin beta-PS [K05719]
- Ilk (100903832): integrin-linked protein kinase homolog pat-4 [K06272; EC 2.7.11.1]
- 100900669: engulfment and cell motility protein 1 [K12366]
- Ced-12 (100907085): engulfment and cell motility protein 1 [K12366]
- 100897974: ras-like GTP-binding protein Rho1 [K04513]
- 100902405: ras-like GTP-binding protein rhoA [K04513]
- 100903877: ras-like GTP-binding protein Rho1 isoform X2 [K04513]
- 100904777: ras-like GTP-binding protein RHO [K04513]
- Vinc (100899991): vinculin [K05700]
- 100901418
- 108863755

This pathway is Bacterial invasion of epithelial cells - Galendromus occidentalis (western predatory mite).
KEGG pathway goe05100
Class: Human Diseases > Infectious disease: bacterial

Many pathogenic bacteria can invade phagocytic and non-phagocytic cells and colonize them intracellularly, then become disseminated to other cells. Invasive bacteria induce their own uptake by non-phagocytic host cells (e.g. epithelial cells) using two mechanisms referred to as zipper model and trigger model. Listeria, Staphylococcus, Streptococcus, and Yersinia are examples of bacteria that enter using the zipper model. These bacteria express proteins on their surfaces that interact with cellular receptors, initiating signalling cascades that result in close apposition of the cellular membrane around the entering bacteria. Shigella and Salmonella are the examples of bacteria entering cells using the trigger model. These bacteria use type III secretion systems to inject protein effectors that interact with the actin cytoskeleton.
